Nitrogen metabolism in Granulibacter bethesdensis CGDNIH1
Subsystem of EMBL GEMs Granulibacter bethesdensis CGDNIH1, a genome-scale metabolic model of Granulibacter bethesdensis CGDNIH1. It holds 11 reactions and 9 genes.
The model file names no subsystems; reactions are grouped by the subsystem or pathway that their identifiers have in BiGG, VMH, KEGG or MetaCyc, so a group may be only a fragment of its pathway.

1. Allantoinase (ALLTN), EC 3.5.2.5
   Allantoin + H2O -> Allantoate + H+  (cytosol)
   Genes: WP_025318171.1 or WP_043452787.1

2. L-glutamate ferredoxin oxidoreductase (GLMS_syn), EC 1.4.7.1
   2-Oxoglutarate + L-Glutamine + 2 H+ + 2 Reduced ferredoxin -> 2 L-Glutamate + 2 Oxidized ferredoxin  (cytosol)
   Genes: WP_011631411.1

3. GLYCL 2 (GLYCL_2), EC 2.1.2.10
   CO2 + 5,10-Methylenetetrahydrofolate + NADH + Ammonium -> Glycine + NAD+ + 5,6,7,8-Tetrahydrofolate  (cytosol)
   Genes: WP_011632524.1

4. Carboxylic acid dissociation (H2CO3D)
   CO2 + H2O <-> Carbonic acid  (cytosol)
   Genes: GbCGDNIH7_RS00280 [WP_011630764_1]

5. Nitric oxide dioxygenase (NODOx), EC 1.14.12.17
   NADH + 2 Nitric oxide + 2 O2 -> H+ + NAD+ + 2 Nitrate  (cytosol)
   Genes: WP_011632376.1

6. Ferredoxin-nitrate reductase (NAR_syn), EC 1.7.7.2
   2 H+ + Nitrate + 2 Reduced ferredoxin -> H2O + Nitrite + 2 Oxidized ferredoxin  (cytosol)
   Genes: WP_011632427.1

7. Nitrite reductase (NADH) (NTRIRx)
   4 H+ + 3 NADH + Nitrite -> H2O + 3 NAD+ + Ammonium hydroxide  (cytosol)
   Genes: WP_011632428.1 and WP_011632429.1

8. Nitrite reductase (NADPH) (NTRIRy), EC 1.7.1.4
   4 H+ + 3 NADPH + Nitrite -> H2O + 3 NADP+ + Ammonium hydroxide  (cytosol)
   Genes: WP_011632428.1 and WP_011632429.1

9. Nitric oxide dioxygenase (NODOy), EC 1.14.12.17
   NADPH + 2 Nitric oxide + 2 O2 -> H+ + NADP+ + 2 Nitrate  (cytosol)
   Genes: WP_011632376.1

10. Nitrite Reductase (Menaquinole-8, periplasm) (NTRIR4pp)
   3 Menaquinol 8 [cytosol] + 2 H+ [periplasm] + Nitrite [periplasm] -> 3 Menaquinone 8 [cytosol] + 2 H2O [periplasm] + Ammonium [periplasm]

11. Ureidoglycolate hydrolase (UGLYCH), EC 3.5.3.19
   2 H+ + H2O + (-)-Ureidoglycolate -> CO2 + Glyoxylate + 2 Ammonium  (cytosol)